Fatty Acid Metabolism in Leucothrix mucor DSM 2157
Subsystem of EMBL GEMs Leucothrix mucor DSM 2157, a genome-scale metabolic model of Leucothrix mucor DSM 2157. It holds 3 reactions.
The model file names no subsystems; reactions are grouped by the subsystem or pathway that their identifiers have in BiGG, VMH, KEGG or MetaCyc, so a group may be only a fragment of its pathway.

- H2O + Phosphatidylethanolamine (dihexadecanoyl, n-C16:0) → 2-Acyl-sn-glycero-3-phosphoethanolamine (n-C16:0) + H+ + Hexadecanoate (n-C16:0) in the cytosol. PLIPA1E160 (EC 3.1.1.32), no gene assigned.
- H2O + Phosphatidylethanolamine (dioctadecanoyl, n-C18:0) → 2-Acyl-sn-glycero-3-phosphoethanolamine (n-C18:0) + H+ + Octadecanoate (n-C18:0) in the cytosol. PLIPA1E180 (EC 3.1.1.32), no gene assigned.
- 3 H+ + Malonyl-CoA + 2 NADPH + Octadecanoate (n-C18:0) → CO2 + CoA + H2O + 2 NADP+ + Arachidic acid in the cytosol. FAS200, no gene assigned.